Organism: Trichinella murrelli. Proteins placed by automatic annotation (unreviewed entries).

Sub-pathway: glutathione from L-cysteine and L-glutamate
Step 1 of 2: glutamate--cysteine ligase (EC 6.3.2.2). Genes: gcs-1 (T05_6074, A0A0V0TN59)
  L-cysteine + L-glutamate + ATP = gamma-L-glutamyl-L-cysteine + ADP + phosphate + H(+) [RHEA:13285]
Step 2 of 2: glutathione synthase (EC 6.3.2.3). Genes: GSS (T05_5403, A0A0V0T844)
  gamma-L-glutamyl-L-cysteine + glycine + ATP = glutathione + ADP + phosphate + H(+) [RHEA:13557]

Not placed at a step:
Other members. Genes: secG (T05_1519, A0A0V0TLB6)

Pathway: glutathione biosynthesis (sulfur metabolism) in Trichinella murrelli.
